A KEGG organism pathway
Organism: Trichosporon asahii var. asahii (Eukaryotes > Fungi > Basidiomycetes > Tremellomycetes)
The steps and any description are KEGG's general ones. This genome's genes are matched to them by orthology.

[Reactions]
- Pyruvate + Thiamin diphosphate => 2-(alpha-Hydroxyethyl)thiamine diphosphate. Pyruvate + Thiamin diphosphate <=> 2-(alpha-Hydroxyethyl)thiamine diphosphate + CO2 (R00014, EC 1.2.4.1). Catalysed by pyruvate dehydrogenase E1 component subunit alpha: A1Q1_01291; pyruvate dehydrogenase E1 component subunit beta: A1Q1_02648.
- 2-(alpha-Hydroxyethyl)thiamine diphosphate + Enzyme N6-(lipoyl)lysine <=> [Dihydrolipoyllysine-residue acetyltransferase] S-acetyldihydrolipoyllysine + Thiamin diphosphate (R03270, EC 1.2.4.1). Catalysed by pyruvate dehydrogenase E1 component subunit alpha: A1Q1_01291; pyruvate dehydrogenase E1 component subunit beta: A1Q1_02648.
- Enzyme N6-(dihydrolipoyl)lysine <=> Enzyme N6-(lipoyl)lysine. Enzyme N6-(dihydrolipoyl)lysine + NAD+ <=> Enzyme N6-(lipoyl)lysine + NADH + H+ (R07618, EC 1.8.1.4). Catalysed by dihydrolipoyl dehydrogenase: A1Q1_08097.
- (S)-Malate <=> Pyruvate + CO2. (S)-Malate + NADP+ <=> Pyruvate + CO2 + NADPH + H+ (R00216, EC 1.1.1.40). Catalysed by malate dehydrogenase (oxaloacetate-decarboxylating)(NADP+): A1Q1_03496.
- Acetyl phosphate <=> Acetate. ATP + Acetate <=> ADP + Acetyl phosphate (R00315, EC 2.7.2.1). Catalysed by acetate kinase: A1Q1_02300.
- Oxaloacetate <=> (S)-Malate. (S)-Malate + NAD+ <=> Oxaloacetate + NADH + H+ (R00342, EC 1.1.1.37). Catalysed by malate dehydrogenase: A1Q1_00830, A1Q1_02276.
- Phosphoenolpyruvate => Pyruvate. ATP + Pyruvate <=> ADP + Phosphoenolpyruvate (R00200, EC 2.7.1.40). Catalysed by pyruvate kinase: A1Q1_04564.
- Acetate <=> Acetyl adenylate. ATP + Acetate <=> Diphosphate + Acetyl adenylate (R00316, EC 6.2.1.1). Catalysed by acetyl-CoA synthetase: A1Q1_04671.
- Acetyl adenylate <=> Acetyl-CoA. Acetyl adenylate + CoA <=> AMP + Acetyl-CoA (R00236, EC 6.2.1.1). Catalysed by acetyl-CoA synthetase: A1Q1_04671.
- Acetyl-CoA => Acetoacetyl-CoA. 2 Acetyl-CoA <=> CoA + Acetoacetyl-CoA (R00238, EC 2.3.1.9). Catalysed by acetyl-CoA C-acetyltransferase: A1Q1_05989.
- Acetyl-CoA => (R)-2-Hydroxybutane-1,2,4-tricarboxylate. Acetyl-CoA + H2O + 2-Oxoglutarate <=> (R)-2-Hydroxybutane-1,2,4-tricarboxylate + CoA (R00271, EC 2.3.3.14). Catalysed by homocitrate synthase: A1Q1_00939.
- Acetyl-CoA => (S)-Malate. (S)-Malate + CoA <=> Acetyl-CoA + H2O + Glyoxylate (R00472, EC 2.3.3.9). Catalysed by malate synthase: A1Q1_05682.
- (S)-Malate <=> Pyruvate. (S)-Malate + NAD+ <=> Pyruvate + CO2 + NADH + H+ (R00214, EC 1.1.1.38). Catalysed by malate dehydrogenase (oxaloacetate-decarboxylating): A1Q1_04360.
- Pyruvate => Oxaloacetate. ATP + Pyruvate + HCO3- <=> ADP + Orthophosphate + Oxaloacetate (R00344, EC 6.4.1.1). Catalysed by pyruvate carboxylase: A1Q1_05197.
- Acetyl-CoA => Malonyl-CoA. ATP + Acetyl-CoA + HCO3- <=> ADP + Orthophosphate + Malonyl-CoA (R00742, EC 6.4.1.2). Catalysed by acetyl-CoA carboxylase / biotin carboxylase 1: A1Q1_05833.
- Acetyl-CoA => alpha-Isopropylmalate. alpha-Isopropylmalate + CoA <=> Acetyl-CoA + 3-Methyl-2-oxobutanoic acid + H2O (R01213, EC 2.3.3.13). Catalysed by 2-isopropylmalate synthase: A1Q1_04296.
- (R)-Lactate => Pyruvate. (R)-Lactate + 2 Ferricytochrome c <=> Pyruvate + 2 Ferrocytochrome c + 2 H+ (R00197, EC 1.1.2.4). Catalysed by D-lactate dehydrogenase (cytochrome): A1Q1_03450, A1Q1_06956.
- Pyruvate => (R)-Lactate. Pyruvate + (R)-2-Hydroxyglutarate <=> (R)-Lactate + 2-Oxoglutarate (R11593, EC 1.1.99.40). Catalysed by (R)-2-hydroxyglutarate---pyruvate transhydrogenase: A1Q1_08226.
- Oxaloacetate <=> Phosphoenolpyruvate. ATP + Oxaloacetate <=> ADP + Phosphoenolpyruvate + CO2 (R00341, EC 4.1.1.49). Catalysed by phosphoenolpyruvate carboxykinase (ATP): A1Q1_02831.
- Phosphoenolpyruvate => Pyruvate. Nucleoside triphosphate + Pyruvate <=> NDP + Phosphoenolpyruvate (R02320, EC 2.7.1.40). Catalysed by pyruvate kinase: A1Q1_04564.
- (S)-Malate <=> Fumarate. (S)-Malate <=> Fumarate + H2O (R01082, EC 4.2.1.2). Catalysed by fumarate hydratase, class II: A1Q1_05521.
- (S)-Lactate => Pyruvate. (S)-Lactate + 2 Ferricytochrome c <=> Pyruvate + 2 Ferrocytochrome c + 2 H+ (R00196, EC 1.1.2.3). Catalysed by L-lactate dehydrogenase (cytochrome): A1Q1_05136, A1Q1_05137, A1Q1_05141, A1Q1_06398, A1Q1_07282.
- Ethanol <=> Acetaldehyde. Ethanol + NADP+ <=> Acetaldehyde + NADPH + H+ (R00746, EC 1.1.1.2). Catalysed by alcohol dehydrogenase (NADP+): A1Q1_00885, A1Q1_01031, A1Q1_01800, A1Q1_02115, A1Q1_03363.
- Acetaldehyde <=> Acetate. Acetaldehyde + NAD+ + H2O <=> Acetate + NADH + H+ (R00710, EC 1.2.1.3). Catalysed by aldehyde dehydrogenase (NAD+): A1Q1_00150, A1Q1_02261, A1Q1_02790, A1Q1_04064, A1Q1_04200, A1Q1_04835, A1Q1_05461; aldehyde dehydrogenase family 7 member A1: A1Q1_08027.
- Ethanol <=> Acetaldehyde. Ethanol + NAD+ <=> Acetaldehyde + NADH + H+ (R00754, EC 1.1.1.1). Catalysed by S-(hydroxymethyl)glutathione dehydrogenase / alcohol dehydrogenase: A1Q1_00023; alcohol dehydrogenase, propanol-preferring: A1Q1_03150, A1Q1_06331, A1Q1_08232.
- (R)-S-Lactoylglutathione => (R)-Lactate. (R)-S-Lactoylglutathione + H2O <=> Glutathione + (R)-Lactate (R01736, EC 3.1.2.6). Catalysed by hydroxyacylglutathione hydrolase: A1Q1_01240.
- Methylglyoxal => (R)-Lactate. (R)-Lactate <=> Methylglyoxal + H2O (R09796, EC 4.2.1.130). Catalysed by D-lactate dehydratase: A1Q1_00757.

[Compounds on the reference map, across all species]
Pyruvate; Acetyl-CoA; Acetate; Oxaloacetate; Succinate; Formate; Thiamin diphosphate; Phosphoenolpyruvate; Malonyl-CoA; Acetaldehyde; Fumarate; (S)-Malate; (S)-Lactate; Acetyl phosphate; (R)-Lactate; Acetoacetyl-CoA; (S)-Lactaldehyde; Ethanol; Methylglyoxal; (R)-Lactaldehyde; (R)-2-Hydroxybutane-1,2,4-tricarboxylate; (R)-2-Ethylmalate; alpha-Isopropylmalate; Acetylenedicarboxylate; (R)-S-Lactoylglutathione; 2-Hydroxyethylenedicarboxylate; 2-(alpha-Hydroxyethyl)thiamine diphosphate; Acetyl adenylate; 2-Propylmalate; Enzyme N6-(lipoyl)lysine; Enzyme N6-(dihydrolipoyl)lysine; [Dihydrolipoyllysine-residue acetyltransferase] S-acetyldihydrolipoyllysine

Name of this pathway: Pyruvate metabolism - Trichosporon asahii var. asahii
KEGG pathway tasa00620
Class: Metabolism > Carbohydrate metabolism

[Related pathways]
- Glycolysis / Gluconeogenesis; Citrate cycle (TCA cycle); Fatty acid biosynthesis; Alanine, aspartate and glutamate metabolism; Glycine, serine and threonine metabolism; Valine, leucine and isoleucine biosynthesis; Lysine biosynthesis; Glyoxylate and dicarboxylate metabolism; Propanoate metabolism; Butanoate metabolism; Nicotinate and nicotinamide metabolism
